Organism: Tropilaelaps mercedesae. Proteins placed by automatic annotation (unreviewed entries).

Member: 2-methoxy-6-polyprenyl-1,4-benzoquinol methylase (EC 2.1.1.201). Genes: BIW11_05648 (A0A1V9Y1I0)
  a 2-methoxy-6-(all-trans-polyprenyl)benzene-1,4-diol + S-adenosyl-L-methionine = a 5-methoxy-2-methyl-3-(all-trans-polyprenyl)benzene-1,4-diol + S-adenosyl-L-homocysteine + H(+) [RHEA:28286]
Member: 3-demethylubiquinol 3-O-methyltransferase (EC 2.1.1.64); polyprenyldihydroxybenzoate methyltransferase (EC 2.1.1.114). Genes: BIW11_07037 (A0A1V9XVJ8)
  a 3-demethylubiquinol + S-adenosyl-L-methionine = a ubiquinol + S-adenosyl-L-homocysteine + H(+) [RHEA:44380]
  a 3-demethylubiquinone + S-adenosyl-L-methionine = a ubiquinone + S-adenosyl-L-homocysteine [RHEA:81215]
  a 3,4-dihydroxy-5-(all-trans-polyprenyl)benzoate + S-adenosyl-L-methionine = a 4-hydroxy-3-methoxy-5-(all-trans-polyprenyl)benzoate + S-adenosyl-L-homocysteine + H(+) [RHEA:44452]
Member: 4-hydroxybenzoate polyprenyltransferase (EC 2.5.1.39). Genes: BIW11_01627 (A0A1V9XB52)
  an all-trans-polyprenyl diphosphate + 4-hydroxybenzoate = a 4-hydroxy-3-(all-trans-polyprenyl)benzoate + diphosphate [RHEA:44504]
  all-trans-decaprenyl diphosphate + 4-hydroxybenzoate = 4-hydroxy-3-(all-trans-decaprenyl)benzoate + diphosphate [RHEA:44564]
  all-trans-nonaprenyl diphosphate + 4-hydroxybenzoate = 4-hydroxy-3-(all-trans-nonaprenyl)benzoate + diphosphate [RHEA:17709]
Member: 3-demethoxyubiquinol 3-hydroxylase (EC 1.14.99.60). Genes: BIW11_11622 (A0A1V9XAP9)
  a 5-methoxy-2-methyl-3-(all-trans-polyprenyl)benzene-1,4-diol + AH2 + O2 = a 3-demethylubiquinol + A + H2O [RHEA:50908]
Member: 4-hydroxy-3-methoxy-5-polyprenylbenzoate decarboxylase (EC 4.1.1.130). Genes: BIW11_09945 (A0A1V9XHV0)
  a 4-hydroxy-3-methoxy-5-(all-trans-polyprenyl)benzoate + H(+) = a 2-methoxy-6-(all-trans-polyprenyl)phenol + CO2 [RHEA:81179]

Pathway: ubiquinone biosynthesis (cofactor biosynthesis) in Tropilaelaps mercedesae.
